Organism: Brassica rapa ssp. Pekinensis
Source: ChinesecabbageCyc enzyme list, placed on PMN pathways by enzyme name (computationally predicted pathway/genome database)

Reactions in order:
1. L-cysteine + an unsulfurated [sulfur carrier] => L-alanine + a sulfurated [sulfur carrier] (EC 2.8.1.7)
   enzyme: cysteine desulfurase, encoded by BRAA09G008990.3.5C, BRAA09G025110.3.5C, BRAA06G005730.3.5C, BRAA06G030380.3.5C, BRAA06G030390.3.5C, BRAA08G002820.3.5C

Genes (6): BRAA09G008990.3.5C, BRAA09G025110.3.5C, BRAA06G005730.3.5C, BRAA06G030380.3.5C, BRAA06G030390.3.5C, BRAA08G002820.3.5C

The pathway described above is: L-cysteine degradation IV

Identifier: PWY-8452
Pathway class: L-cysteine Degradation
Evidence in the reference record: experimental
